Lipoprotein biosynthesis (signal peptide cleavage) in Streptomyces roseochromogenus subsp. oscitans DS 12.976

Class: Protein modification. Proteins placed by automatic annotation (unreviewed entries).

Other members. Genes: lspA (M878_33755, V6JVT2)
